# Styrene degradation - Xanthomonas vasicola pv. vasculorum
KEGG pathway xva00643
Organism: Xanthomonas vasicola pv. vasculorum (Prokaryotes > Bacteria > other Gammaproteobacteria > Xanthomonas)
Genes are placed on KEGG's reference pathway by orthology. The organism may not use every step.
Class: Metabolism > Xenobiotics biodegradation and metabolism

Reactions
Homogentisate => 4-Maleylacetoacetate. Homogentisate + Oxygen <=> 4-Maleylacetoacetate (R02519, EC 1.13.11.5). Catalysed by homogentisate 1,2-dioxygenase: C7V42_02295.
4-Maleylacetoacetate <=> 4-Fumarylacetoacetate (R03181, EC 5.2.1.2). Catalysed by maleylacetoacetate isomerase: maiA (C7V42_18510).
4-Fumarylacetoacetate => Fumarate + Acetoacetate. Acetoacetate + Fumarate <=> 4-Fumarylacetoacetate + H2O (R01364, EC 3.7.1.2). Catalysed by fumarylacetoacetate (FAA) hydrolase: C7V42_18515.
Acrylic acid => Propenoyl-CoA. Acetyl-CoA + Acrylic acid <=> Acetate + Propenoyl-CoA (R05509, EC 2.8.3.12). Catalysed by glutaconate CoA-transferase, subunit A: C7V42_01800; glutaconate CoA-transferase, subunit B: C7V42_01805.
